Organism: Schrenkiella parvula
Source: MapMan bin assignment (PLAZA 5.0)

Genes assigned to this bin (1):
- Sp3g30580

MapMan bin: Protein biosynthesis > organelle machinery > plastidial ribosome > plastidial ribosome-associated proteins > ribosome biogenesis factor (CGL20)
Identifier: 17.7.2.3.5
Parent bin: Protein biosynthesis > organelle machinery > plastidial ribosome > plastidial ribosome-associated proteins
